Pentose and glucuronate interconversion in Bacteroides helcogenes P 36-108

Class: Carbohydrate metabolism. Proteins placed by automatic annotation (unreviewed entries).

Member: mannonate dehydratase (EC 4.2.1.8). Genes: uxuA (Bache_0605, E6SWN2)
  D-mannonate = 2-dehydro-3-deoxy-D-gluconate + H2O [RHEA:20097]
Member: glucuronate isomerase (EC 5.3.1.12). Genes: uxaC (Bache_2336, E6STQ7)
  aldehydo-D-galacturonate = keto-D-tagaturonate [RHEA:27702]
  D-glucuronate = D-fructuronate [RHEA:13049]
